Peptidoglycan biosynthesis in Teichococcus coralli

Class: Cell wall biogenesis. Proteins placed by automatic annotation (unreviewed entries).

Member: D-alanine--D-alanine ligase (EC 6.3.2.4). Genes: ddl (E0493_05075, A0A845B9E6)
  2 D-alanine + ATP = D-alanyl-D-alanine + ADP + phosphate + H(+) [RHEA:11224]
Member: UDP-N-acetylmuramate dehydrogenase (EC 1.3.1.98). Genes: murB (E0493_05070, A0A845B509)
  UDP-N-acetyl-alpha-D-muramate + NADP(+) = UDP-N-acetyl-3-O-(1-carboxyvinyl)-alpha-D-glucosamine + NADPH + H(+) [RHEA:12248]
Member: UDP-N-acetylmuramoyl-L-alanine--D-glutamate ligase (EC 6.3.2.9). Genes: murD (E0493_05050, A0A845BGX0)
  UDP-N-acetyl-alpha-D-muramoyl-L-alanine + D-glutamate + ATP = UDP-N-acetyl-alpha-D-muramoyl-L-alanyl-D-glutamate + ADP + phosphate + H(+) [RHEA:16429]
Member: UDP-N-acetylglucosamine 1-carboxyvinyltransferase (EC 2.5.1.7). Genes: murA (E0493_05300, A0A845BBM3)
  phosphoenolpyruvate + UDP-N-acetyl-alpha-D-glucosamine = UDP-N-acetyl-3-O-(1-carboxyvinyl)-alpha-D-glucosamine + phosphate [RHEA:18681]
Member: UDP-N-acetylmuramate--L-alanine ligase (EC 6.3.2.8). Genes: murC (E0493_05065, A0A845BBJ0)
  UDP-N-acetyl-alpha-D-muramate + L-alanine + ATP = UDP-N-acetyl-alpha-D-muramoyl-L-alanine + ADP + phosphate + H(+) [RHEA:23372]
Member: UDP-N-acetylmuramoyl-L-alanyl-D-glutamate--2,6-diaminopimelate ligase (EC 6.3.2.13). Genes: murE (E0493_05035, A0A845B9D4)
  UDP-N-acetyl-alpha-D-muramoyl-L-alanyl-D-glutamate + meso-2,6-diaminopimelate + ATP = UDP-N-acetyl-alpha-D-muramoyl-L-alanyl-gamma-D-glutamyl-meso-2,6-diaminopimelate + ADP + phosphate + H(+) [RHEA:23676]
Member: peptidoglycan glycosyltransferase (EC 2.4.99.28). Genes: E0493_06405 (A0A845B5S9), E0493_17995 (A0A845BDP5), E0493_15800 (A0A845BFC7), mtgA (E0493_14240, A0A845BGN9), rodA (E0493_09020, A0A845BJ64)
  [GlcNAc-(1->4)-Mur2Ac(oyl-L-Ala-gamma-D-Glu-L-Lys-D-Ala-D-Ala)](n)-di-trans,octa-cis-undecaprenyl diphosphate + beta-D-GlcNAc-(1->4)-Mur2Ac(oyl-L-Ala-gamma-D-Glu-L-Lys-D-Ala-D-Ala)-di-trans,octa-cis-undecaprenyl diphosphate = [GlcNAc-(1->4)-Mur2Ac(oyl-L-Ala-gamma-D-Glu-L-Lys-D-Ala-D-Ala)](n+1)-di-trans,octa-cis-undecaprenyl diphosphate + di-trans,octa-cis-undecaprenyl diphosphate + H(+) [RHEA:23708]
Member: UDP-N-acetylmuramoyl-tripeptide--D-alanyl-D-alanine ligase (EC 6.3.2.10). Genes: murF (E0493_05040, A0A845BBH3)
  D-alanyl-D-alanine + UDP-N-acetyl-alpha-D-muramoyl-L-alanyl-gamma-D-glutamyl-meso-2,6-diaminopimelate + ATP = UDP-N-acetyl-alpha-D-muramoyl-L-alanyl-gamma-D-glutamyl-meso-2,6-diaminopimeloyl-D-alanyl-D-alanine + ADP + phosphate + H(+) [RHEA:28374]
Member: phospho-N-acetylmuramoyl-pentapeptide-transferase (EC 2.7.8.13). Genes: mraY (E0493_05045, A0A845B868)
  UDP-N-acetyl-alpha-D-muramoyl-L-alanyl-gamma-D-glutamyl-meso-2,6-diaminopimeloyl-D-alanyl-D-alanine + di-trans,octa-cis-undecaprenyl phosphate = di-trans,octa-cis-undecaprenyl diphospho-N-acetyl-alpha-D-muramoyl-L-alanyl-D-glutamyl-meso-2,6-diaminopimeloyl-D-alanyl-D-alanine + UMP [RHEA:28386]
Member: undecaprenyldiphospho-muramoylpentapeptide beta-N-acetylglucosaminyltransferase (EC 2.4.1.227). Genes: murG (E0493_05060, A0A845B692)
  di-trans,octa-cis-undecaprenyl diphospho-N-acetyl-alpha-D-muramoyl-L-alanyl-D-glutamyl-meso-2,6-diaminopimeloyl-D-alanyl-D-alanine + UDP-N-acetyl-alpha-D-glucosamine = di-trans,octa-cis-undecaprenyl diphospho-[N-acetyl-alpha-D-glucosaminyl-(1->4)]-N-acetyl-alpha-D-muramoyl-L-alanyl-D-glutamyl-meso-2,6-diaminopimeloyl-D-alanyl-D-alanine + UDP + H(+) [RHEA:31227]
Other members. Genes: E0493_10955 (A0A845BCL4), murJ (E0493_13995, A0A845BCM8), E0493_19995 (A0A845BF76), E0493_20715 (A0A845BKH8)
